One subsystem of 236753.3 (emmamglass/ProbioticsAndWomensHealth), a genome-scale metabolic model of Fastidiosipila sanguinis: 49 reactions and 54 genes.
The model file names no subsystems; reactions are grouped by the subsystem or pathway that their identifiers have in BiGG, VMH, KEGG or MetaCyc, so a group may be only a fragment of its pathway.
Gene identifiers with a prefix, such as oat:OAN307_c37770, appear to be sequence matches in KEGG and can belong to other species.

reaction | equation | compartment | EC | gene rule | PMID
2'-Deoxyguanosine 5'-diphosphate:oxidized-thioredoxin | GDP + trdrd <-> dGDP + H2O + trdox | cytosol | 1.17.4.1 | oat:OAN307_c37770 or mkr:MKOR_38700 or abi:Aboo_1160 or fsa:C5Q98_04470 | -
dATP:pyruvate O2-phosphotransferase | Phosphoenolpyruvate + H+ + dGDP <-> dGTP + Pyruvate | cytosol | 2.7.1.40 | fsa:C5Q98_03715 | -
GTP:pyruvate 2-O-phosphotransferase | Phosphoenolpyruvate + GDP + H+ <-> Pyruvate + GTP | cytosol | 2.7.1.40 | fsa:C5Q98_03715 | -
dATP:pyruvate 2-O-phosphotransferase | Phosphoenolpyruvate + H+ + dADP <-> dATP + Pyruvate | cytosol | 2.7.1.40 | fsa:C5Q98_03715 | -
dGTP triphosphohydrolase | H2O + dGTP <-> Deoxyguanosine + H+ + Triphosphate | cytosol | 3.1.5.1 | fsa:C5Q98_06995 | -
2'-Deoxyguanosine 5'-triphosphate diphosphohydrolase | H2O + dGTP -> PPi + 2 H+ + dGMP | cytosol | 3.6.1.-, 3.6.1.19 | fsa:C5Q98_02220 | -
2'-Deoxyguanosine 5'-monophosphate phosphohydrolase | dGMP + H2O -> Deoxyguanosine + Phosphate | cytosol | 3.1.3.5 | fsa:C5Q98_00870 or bsaf:BSL056_04610 or bpro:PMF13cell1_04066 or bana:BARAN1_0251 | -
Dgmp Phosphotransferase | ATP + H+ + dGMP <-> ADP + dGDP | cytosol | 2.7.4.12, 2.7.4.8 | fsa:C5Q98_07370 | -
2'-Deoxyadenosine 5'-diphosphate:oxidized-thioredoxin | ADP + trdrd <-> dADP + H2O + trdox | cytosol | 1.17.4.1 | oat:OAN307_c37770 or mkr:MKOR_38700 or abi:Aboo_1160 or fsa:C5Q98_04470 | -
Atp:Damp Phosphotransferase | ATP + H+ + dAMP <-> ADP + dADP | cytosol | 2.7.4.11, 2.7.4.3 | fsa:C5Q98_01350 | -
3.6.4.9-RXN | H2O + ATP -> ADP + Phosphate + H+ | cytosol | 3.6.1.15, 3.6.1.3, 3.6.1.5 | saf:SULAZ_1426 or gea:GARCT_00919 or fsa:C5Q98_05525 or fsa:C5Q98_02610 or cfm:BJL90_02685 | -
1-(5'-Phosphoribosyl)-5-Amino-4-Imidazolecarboxamide:Pyrophosphate Phosphoribosyltransferase | 5-Amino-4-imidazolecarboxyamide + PRPP -> AICAR + PPi + H+ | cytosol | 2.4.2.7 | fsa:C5Q98_02120 or syf:Synpcc7942_2454 | -
Sulfate Adenylyltransferase | APS + PPi -> Sulfate + ATP | cytosol | 2.7.7.4 | ahs:AHALO_2694 or aeh:Mlg_1260 or gur:Gura_3828 or aoz:HUE56_19560 or pla:Plav_3064 or sta:STHERM_c16170 or rpe:RPE_1761 | -
Phosphoribosylformylglycinamidine Cyclo-Ligase | 5'-Phosphoribosylformylglycinamidine + ATP <-> AIR + ADP + Phosphate + H+ | cytosol | 6.3.3.1 | clt:CM240_2724 or bpro:PMF13cell1_05378 | -
Gtp Diphosphokinase | ATP + GTP <-> Guanosine 5'-triphosphate,3'-diphosphate + AMP + 2 H+ | cytosol | 2.7.6.5 | fsa:C5Q98_04475 | -
Guanosine-5'-Triphosphate,3'-Diphosphate Pyrophosphatase | H2O + Guanosine 5'-triphosphate,3'-diphosphate -> Phosphate + H+ + Guanosine 3',5'-bis(diphosphate) | cytosol | 3.6.1.11, 3.6.1.40 | tid:Thein_0147 or fsa:C5Q98_03620 | -
Guanosine-3',5'-bis(diphosphate) 3'-pyrophosphohydrolase | Guanosine 3',5'-bis(diphosphate) + H2O -> PPi + GDP | cytosol | 3.1.7.2 | fsa:C5Q98_04475 | -
Adenylate Cyclase, Nucleus | ATP -> cAMP + PPi + H+ | cytosol | 4.6.1.1 | alm:AO498_03200 or arp:NIES39_A07050 or oni:Osc7112_0678 or aba:Acid345_2395 or ter:Tery_3412 or arp:NIES39_E02730 or mtun:MTUNDRAET4_3141 | -
Adenosine 3',5'-Phosphate 5'-Nucleotidohydrolase, Nucleus | H2O + cAMP -> AMP + H+ | cytosol | 3.1.4.17, 3.1.4.53 | eio:H9L01_08020 or fsy:FsymDg_3445 | -
Guanylate Cyclase, Nucleus | GTP -> cGMP + PPi + H+ | cytosol | 4.6.1.1, 4.6.1.2 | alm:AO498_03200 or arp:NIES39_A07050 or oni:Osc7112_0678 or aba:Acid345_2395 or ter:Tery_3412 or arp:NIES39_E02730 or mtun:MTUNDRAET4_3141 | -
Adenylylsulfate Kinase | ATP + APS <-> 3-phosphoadenylylsulfate + ADP + H+ | cytosol | 2.7.1.25 | gur:Gura_3828 or aoz:HUE56_19560 or pla:Plav_3064 or sta:STHERM_c16170 or rpe:RPE_1761 | -
5'-Nucleotidase | H2O + AMP -> Adenosine + Phosphate | cytosol | 3.1.3.5 | bsaf:BSL056_04610 or bpro:PMF13cell1_04066 or bana:BARAN1_0251 | -
N-Ribosyladenine Ribohydrolase | H2O + Adenosine <-> Adenine + beta-D-Ribofuranose | cytosol | 3.2.2.1, 3.2.2.7 | ppe:PEPE_0161 | -
ADENPRIBOSYLTRAN-RXN | PRPP + Adenine -> AMP + PPi + H+ | cytosol | 2.4.2.7, 2.4.2.8 | fsa:C5Q98_02120 or fsa:C5Q98_03170 or syf:Synpcc7942_2454 or sti:Sthe_3161 or fsa:C5Q98_06005 | -
Amp Phosphoribohydrolase | H2O + AMP <-> alpha-D-Ribose 5-phosphate + Adenine | cytosol | 3.2.2.4 | mec:Q7C_2179 | -
Adenine aminohydrolase | H2O + H+ + Adenine <-> NH3 + HYXN | cytosol | 3.5.4.2 | fsa:C5Q98_02260 | -
Hypoxanthine Phosphoribosyltransferase | HYXN + PRPP -> IMP + PPi + H+ | cytosol | 2.4.2.8 | fsa:C5Q98_03170 or sti:Sthe_3161 or fsa:C5Q98_06005 | -
5'-AMP nucleotidase | H2O + IMP <-> Inosine + Phosphate | cytosol | 3.1.3.5, 3.1.3.99 | bsaf:BSL056_04610 or bpro:PMF13cell1_04066 or bana:BARAN1_0251 | -
Inosinase | H2O + Inosine <-> HYXN + beta-D-Ribofuranose | cytosol | 3.2.2.1, 3.2.2.2 | ppe:PEPE_0161 | -
Guanosine ribohydrolase | H2O + Guanosine <-> Guanine + beta-D-Ribofuranose | cytosol | 3.2.2.1 | ppe:PEPE_0161 | -
Diphosphate 5-Phospho-Alpha-D-Ribosyltransferase | Guanine + PRPP -> GMP + PPi + H+ | cytosol | 2.4.2.22, 2.4.2.7, 2.4.2.8 | fsa:C5Q98_02120 or fsa:C5Q98_03170 or fsa:C5Q98_07290 or syf:Synpcc7942_2454 or sti:Sthe_3161 or dra:DR_1617 or fsa:C5Q98_06005 | -
5'-AMP nucleotidase | H2O + GMP <-> Guanosine + Phosphate | cytosol | 3.1.3.5 | bsaf:BSL056_04610 or bpro:PMF13cell1_04066 or bana:BARAN1_0251 | -
Guanylate Kinase | ATP + H+ + GMP <-> ADP + GDP | cytosol | 2.7.4.8 | fsa:C5Q98_07370 | -
IMP dehydrogenase | H2O + NAD + IMP <-> NADH + H+ + XMP | cytosol | 1.1.1.205 | fsa:C5Q98_04340 or asip:AQUSIP_16060 | -
Gmp Synthetase | NH3 + ATP + XMP -> PPi + AMP + 3 H+ + GMP | cytosol | 6.3.4.1, 6.3.5.2 | fsa:C5Q98_07500 | -
GMP synthase | H2O + ATP + L-Glutamine + XMP -> PPi + AMP + L-Glutamate + 3 H+ + GMP | cytosol | 6.3.5.2 | fsa:C5Q98_07500 | -
Xanthosine 5'-Phosphate Phosphohydrolase | H2O + XMP -> Xanthosine + Phosphate | cytosol | 3.1.3.5 | bsaf:BSL056_04610 or bpro:PMF13cell1_04066 or bana:BARAN1_0251 | -
RXN0-363 | H2O + Xanthosine <-> D-Ribose + XAN | cytosol | 3.2.2.1, 3.2.2.8 | ppe:PEPE_0161 | -
Xmp:Pyrophosphate Phosphoribosyltransferase | XAN + PRPP -> XMP + PPi + H+ | cytosol | 2.4.2.22, 2.4.2.8 | fsa:C5Q98_03170 or fsa:C5Q98_07290 or sti:Sthe_3161 or dra:DR_1617 or fsa:C5Q98_06005 | -
APS:ATP adenylyltransferase | ATP + APS -> AppppA + Sulfate + H+ | cytosol | 2.7.7.53 | marm:YQ22_15820 | -
ADP:ATP adenylyltransferase | ATP + ADP -> Phosphate + H+ + AppppA | cytosol | 2.7.7.53 | marm:YQ22_15820 | -
Adp-Ribose Pyrophosphatase | ADPribose + H2O -> AMP + 2 H+ + ribose-5-phosphate | cytosol | 3.6.1.-, 3.6.1.13, 3.6.1.21 | fsa:C5Q98_02485 | -
Adenylokinase | ATP + AMP + H+ <-> 2 ADP | cytosol | 2.7.4.3 | fsa:C5Q98_01350 | -
2'-Deoxyinosine-5'-triphosphate pyrophosphohydrolase | dITP + H2O -> dIMP + PPi + 2 H+ | cytosol | 3.6.1.-, 3.6.1.19 | fsa:C5Q98_02220 | -
XTP pyrophosphohydrolase | XTP + H2O -> PPi + 2 H+ + XMP | cytosol | 3.6.1.-, 3.6.1.19, 3.6.1.66 | fsa:C5Q98_02220 | -
GTP diphosphohydrolase (diphosphate-forming) | H2O + GTP -> PPi + 2 H+ + GMP | cytosol | 3.6.1.19, 3.6.1.8 | fsa:C5Q98_02220 | -
Inosine 5'-triphosphate pyrophosphohydrolase | ITP + H2O -> PPi + 2 H+ + IMP | cytosol | 3.6.1.-, 3.6.1.19, 3.6.1.8 | fsa:C5Q98_02220 | -
2'-Deoxyadenosine 5'-monophosphate phosphohydrolase | dAMP + H2O -> Deoxyadenosine + Phosphate | cytosol | 3.1.3.5 | fsa:C5Q98_00870 or bsaf:BSL056_04610 or bpro:PMF13cell1_04066 or bana:BARAN1_0251 | -
ATP:deoxyadenosine 5'-phosphotransferase | ATP + Deoxyadenosine <-> ADP + H+ + dAMP | cytosol | 2.7.1.76 | - | -

Subsystem: Purine metabolism